Photosynthesis > photophosphorylation > chlororespiration > NADH dehydrogenase-like (NDH) complex > lumen subcomplex L > component PnsL2/PQL1
Vaccinium macrocarpon, MapMan bin assignment (PLAZA 5.0)

Identifier: 1.1.8.1.4.2
Parent bin: Photosynthesis > photophosphorylation > chlororespiration > NADH dehydrogenase-like (NDH) complex > lumen subcomplex L

Genes assigned to this bin (1):
- vmacro01271
